# RNA biosynthesis > DNA-binding transcriptional regulation (part 2 of 2)

Organism: Solanum tuberosum
Source: MapMan bin assignment (Mercator4 v7, UniTato)

RNA biosynthesis > DNA-binding transcriptional regulation > beta-hairpin exposed by alpha/beta-scaffold structure, continued:
Soltu.DM.06G022200, Soltu.DM.06G023090, Soltu.DM.06G023880, Soltu.DM.06G023890, Soltu.DM.06G024040, Soltu.DM.06G024270, Soltu.DM.06G024390, Soltu.DM.06G025040, Soltu.DM.06G025050, Soltu.DM.06G025210, Soltu.DM.06G025480, Soltu.DM.06G025800, Soltu.DM.06G026030, Soltu.DM.06G026100, Soltu.DM.06G028380, Soltu.DM.06G028550, Soltu.DM.06G028560, Soltu.DM.06G029050, Soltu.DM.06G029550, Soltu.DM.06G030980, Soltu.DM.06G032890, Soltu.DM.06G034230, Soltu.DM.07G000700, Soltu.DM.07G002170, Soltu.DM.07G004500,
Soltu.DM.07G007140, Soltu.DM.07G007480, Soltu.DM.07G012990, Soltu.DM.07G014050, Soltu.DM.07G014060, Soltu.DM.07G014070, Soltu.DM.07G014750, Soltu.DM.07G015340, Soltu.DM.07G015990, Soltu.DM.07G016680, Soltu.DM.07G017160, Soltu.DM.07G019630, Soltu.DM.07G020090, Soltu.DM.07G020160, Soltu.DM.07G020170, Soltu.DM.07G020180, Soltu.DM.07G020270, Soltu.DM.07G020450, Soltu.DM.07G020870, Soltu.DM.07G021100, Soltu.DM.07G022090, Soltu.DM.07G022660, Soltu.DM.07G023390, Soltu.DM.07G023850, Soltu.DM.07G023860,
Soltu.DM.07G024010, Soltu.DM.07G024220, Soltu.DM.07G024710, Soltu.DM.07G024720, Soltu.DM.07G024970, Soltu.DM.07G026580, Soltu.DM.07G026960, Soltu.DM.07G028050, Soltu.DM.07G028300, Soltu.DM.07G028450, Soltu.DM.08G000050, Soltu.DM.08G000070, Soltu.DM.08G000080, Soltu.DM.08G000970, Soltu.DM.08G001250, Soltu.DM.08G002290, Soltu.DM.08G002790, Soltu.DM.08G004690, Soltu.DM.08G004700, Soltu.DM.08G004720, Soltu.DM.08G005070, Soltu.DM.08G007340, Soltu.DM.08G007360, Soltu.DM.08G011470, Soltu.DM.08G012710,
Soltu.DM.08G015040, Soltu.DM.08G015900, Soltu.DM.08G015910, Soltu.DM.08G017520, Soltu.DM.08G017590, Soltu.DM.08G017720, Soltu.DM.08G018820, Soltu.DM.08G022150, Soltu.DM.08G022780, Soltu.DM.08G022950, Soltu.DM.08G024150, Soltu.DM.08G024160, Soltu.DM.08G024170, Soltu.DM.08G024640, Soltu.DM.08G024650, Soltu.DM.08G025410, Soltu.DM.08G026800, Soltu.DM.08G028350, Soltu.DM.08G028370, Soltu.DM.08G028690, Soltu.DM.08G028850, Soltu.DM.08G028970, Soltu.DM.08G030170, Soltu.DM.09G002820, Soltu.DM.09G004050,
Soltu.DM.09G004560, Soltu.DM.09G004580, Soltu.DM.09G004590, Soltu.DM.09G005570, Soltu.DM.09G006570, Soltu.DM.09G009490, Soltu.DM.09G009860, Soltu.DM.09G011140, Soltu.DM.09G015500, Soltu.DM.09G017360, Soltu.DM.09G017640, Soltu.DM.09G020830, Soltu.DM.09G021190, Soltu.DM.09G021200, Soltu.DM.09G021350, Soltu.DM.09G023730, Soltu.DM.09G023940, Soltu.DM.09G026500, Soltu.DM.09G026510, Soltu.DM.10G000020, Soltu.DM.10G000790, Soltu.DM.10G001250, Soltu.DM.10G002230, Soltu.DM.10G002600, Soltu.DM.10G002620,
Soltu.DM.10G002650, Soltu.DM.10G003730, Soltu.DM.10G004690, Soltu.DM.10G004780, Soltu.DM.10G005000, Soltu.DM.10G005570, Soltu.DM.10G005890, Soltu.DM.10G008300, Soltu.DM.10G009280, Soltu.DM.10G011250, Soltu.DM.10G012340, Soltu.DM.10G015420, Soltu.DM.10G015440, Soltu.DM.10G015450, Soltu.DM.10G017860, Soltu.DM.10G018560, Soltu.DM.10G019280, Soltu.DM.10G019300, Soltu.DM.10G021890, Soltu.DM.10G023760, Soltu.DM.10G023790, Soltu.DM.10G023960, Soltu.DM.10G024840, Soltu.DM.10G026330, Soltu.DM.10G026740,
Soltu.DM.10G026920, Soltu.DM.10G027100, Soltu.DM.10G028210, Soltu.DM.10G028280, Soltu.DM.10G028330, Soltu.DM.10G028340, Soltu.DM.10G030170, Soltu.DM.11G001290, Soltu.DM.11G001300, Soltu.DM.11G001310, Soltu.DM.11G002910, Soltu.DM.11G004130, Soltu.DM.11G004620, Soltu.DM.11G004630, Soltu.DM.11G007940, Soltu.DM.11G008090, Soltu.DM.11G008280, Soltu.DM.11G009740, Soltu.DM.11G011390, Soltu.DM.11G012310, Soltu.DM.11G016080, Soltu.DM.11G016120, Soltu.DM.11G017980, Soltu.DM.11G019640, Soltu.DM.11G022040,
Soltu.DM.11G022160, Soltu.DM.11G025380, Soltu.DM.11G025890, Soltu.DM.12G001610, Soltu.DM.12G004050, Soltu.DM.12G007070, Soltu.DM.12G007120, Soltu.DM.12G007340, Soltu.DM.12G007380, Soltu.DM.12G007390, Soltu.DM.12G007400, Soltu.DM.12G007600, Soltu.DM.12G007790, Soltu.DM.12G008880, Soltu.DM.12G010320, Soltu.DM.12G011090, Soltu.DM.12G011520, Soltu.DM.12G012130, Soltu.DM.12G017180, Soltu.DM.12G017190, Soltu.DM.12G020600, Soltu.DM.12G021270, Soltu.DM.12G022800, Soltu.DM.12G023370, Soltu.DM.12G023690,
Soltu.DM.12G025110, Soltu.DM.12G025240, Soltu.DM.12G026290, Soltu.DM.12G026580, Soltu.DM.12G027870, Soltu.DM.12G028900, Soltu.DM.12G029330, Soltu.DM.12G029940, Soltu.DM.12G029960, Sotub01g009640, Sotub01g009660, Sotub01g009670, Sotub01g014540, Sotub01g016320, Sotub01g027260, Sotub01g029460, Sotub01g029560, Sotub01g029570, Sotub02g013470, Sotub02g037490, Sotub03g005730, Sotub03g005740, Sotub03g005750, Sotub03g012040, Sotub03g012050,
Sotub03g012060, Sotub03g012070, Sotub03g012080, Sotub03g015890, Sotub03g020060, Sotub03g021620, Sotub04g012750, Sotub04g015890, Sotub04g015900, Sotub04g019130, Sotub04g019180, Sotub05g019420, Sotub05g021470, Sotub05g021480, Sotub05g023520, Sotub06g012050, Sotub06g025420, Sotub08g011920, Sotub08g028190, Sotub09g008340, Sotub09g009040, Sotub09g015660, Sotub10g007580, Sotub10g017810, Sotub11g016330,
Sotub11g027390, Sotub12g005910, Sotub12g006010, Sotub12g006330, Sotub12g011220, Sotub12g018680, Sotub12g018710

RNA biosynthesis > DNA-binding transcriptional regulation > other all-alpha-helix DNA-binding domain (101):
- Soltu.DM.12G015530
- Soltu.DM.01G027400
- Soltu.DM.02G030280
- Soltu.DM.10G025490
- Soltu.DM.01G002650
- Soltu.DM.12G005270
- Soltu.DM.05G003170
- Soltu.DM.05G008740
- Soltu.DM.04G019240
- Soltu.DM.05G021900
- Soltu.DM.03G024820
- Soltu.DM.02G030260
- Soltu.DM.02G012890
- Soltu.DM.04G022900
- Soltu.DM.03G024210
- Soltu.DM.02G024270
- Soltu.DM.04G021690
- Soltu.DM.05G008590
- Soltu.DM.03G024190
- Soltu.DM.06G027230
- Soltu.DM.05G017200
- Soltu.DM.07G004210
- Soltu.DM.03G024200
- Soltu.DM.11G019910
- Soltu.DM.01G022060
- Soltu.DM.12G014910
- Soltu.DM.03G036750
- Soltu.DM.06G009290
- Soltu.DM.08G004340
- Soltu.DM.06G000570
- Soltu.DM.01G050010
- Soltu.DM.01G004650
- Soltu.DM.05G018860
- Soltu.DM.07G027240
- Soltu.DM.12G026680
- Soltu.DM.04G002000
- Soltu.DM.05G014690
- Soltu.DM.11G000120
- PGSC0003DMG400021747
- Soltu.DM.06G028530
- Soltu.DM.07G023300
- Soltu.DM.01G002310
- Soltu.DM.05G008730
- Soltu.DM.06G029120
- Soltu.DM.01G050220
- Soltu.DM.03G024250
- Soltu.DM.04G010020
- Soltu.DM.12G023600
- Soltu.DM.12G023110
- Soltu.DM.06G005910
- Soltu.DM.04G006070
- Soltu.DM.05G012520
- Soltu.DM.06G029100
- Soltu.DM.01G039040
- Sotub05g020840
- Soltu.DM.04G036140
- Soltu.DM.09G023140
- Soltu.DM.02G003110
- Soltu.DM.05G011750
- Soltu.DM.12G026000
- Soltu.DM.06G021830
- Soltu.DM.11G024670
- Soltu.DM.03G034030
- Soltu.DM.03G024840
- Soltu.DM.03G032660
- Soltu.DM.05G008750
- LOC102582864 (zinc finger protein CONSTANS-LIKE 16-like)
- Soltu.DM.01G035980
- Soltu.DM.08G012550
- Soltu.DM.01G006210
- Soltu.DM.10G002110
- Soltu.DM.05G008690
- Soltu.DM.12G003910
- Soltu.DM.07G018020
- Soltu.DM.05G011950
- Soltu.DM.08G025380
- Soltu.DM.07G018620
- Soltu.DM.07G001900
- Soltu.DM.06G029310
- Soltu.DM.03G024240
- LOC102588691 (protein CRABS CLAW)
- Soltu.DM.04G002360
- Soltu.DM.10G028300
- Soltu.DM.07G003610
- Soltu.DM.01G024340
- Soltu.DM.05G008720
- Sotub05g005990
- Soltu.DM.03G012570
- Soltu.DM.02G026330
- Soltu.DM.09G006530
- Soltu.DM.01G031660
- Soltu.DM.09G022940
- Soltu.DM.12G022350
- Soltu.DM.07G014960
- Soltu.DM.12G023800
- Soltu.DM.12G022990
- Soltu.DM.05G008980
- Soltu.DM.07G027310
- Soltu.DM.01G011170
- Soltu.DM.08G002010
- Soltu.DM.02G018950

RNA biosynthesis > DNA-binding transcriptional regulation > undefined DNA-binding domain (141):
- Soltu.DM.04G004030
- Soltu.DM.11G016930
- Soltu.DM.08G022000
- Soltu.DM.01G024960
- Soltu.DM.05G023080
- Soltu.DM.02G034390
- Soltu.DM.11G018460
- Soltu.DM.08G025130
- Soltu.DM.06G019780
- Soltu.DM.03G030130
- Soltu.DM.10G018230
- Soltu.DM.01G023720
- Soltu.DM.11G010130
- Soltu.DM.01G031640
- Soltu.DM.07G002630
- Soltu.DM.08G029670
- Soltu.DM.02G004340
- Soltu.DM.03G022310
- Soltu.DM.12G022230
- Soltu.DM.04G006850
- Soltu.DM.06G027630
- Sotub07g012390
- Soltu.DM.06G032840
- Soltu.DM.02G004380
- Soltu.DM.02G027840
- Soltu.DM.10G020490
- Soltu.DM.07G014110
- Soltu.DM.06G031590
- Soltu.DM.08G004010
- Soltu.DM.02G025460
- Soltu.DM.11G018420
- Soltu.DM.09G021380
- Soltu.DM.02G004360
- Soltu.DM.09G024880
- Soltu.DM.03G018280
- Soltu.DM.07G018410
- Soltu.DM.11G026120
- Soltu.DM.02G025200
- Soltu.DM.02G011310
- Soltu.DM.07G007930
- Soltu.DM.07G009280
- Soltu.DM.09G027550
- Soltu.DM.08G015650
- Soltu.DM.04G036290
- Soltu.DM.12G025060
- Sotub01g017940
- Soltu.DM.09G008990
- Soltu.DM.02G022470
- Soltu.DM.08G005510
- Soltu.DM.11G018220
- Soltu.DM.01G050320
- Soltu.DM.07G002730
- Soltu.DM.07G023590
- Soltu.DM.04G025540
- Soltu.DM.10G002840
- Soltu.DM.12G030090
- Soltu.DM.S000720
- Soltu.DM.06G034240
- Soltu.DM.11G018230
- Soltu.DM.01G019800
- Soltu.DM.10G021130
- Soltu.DM.11G018430
- Soltu.DM.09G006190
- Soltu.DM.05G023280
- Soltu.DM.08G015700
- Soltu.DM.03G024350
- Soltu.DM.01G024950
- Soltu.DM.12G027850
- Soltu.DM.01G031590
- Soltu.DM.12G014400
- Soltu.DM.07G028210
- Sotub08g005400
- Soltu.DM.01G051840
- Soltu.DM.11G018440
- Soltu.DM.04G009310
- Soltu.DM.11G000400
- Soltu.DM.11G017610
- Soltu.DM.12G009100
- Soltu.DM.07G020800
- Soltu.DM.11G010930
- Soltu.DM.09G002050
- Soltu.DM.02G024140
- Soltu.DM.09G026780
- Soltu.DM.11G002330
- Soltu.DM.04G037680
- Soltu.DM.06G000170
- Soltu.DM.12G001040
- Soltu.DM.03G028880
- Soltu.DM.10G003750
- Soltu.DM.04G003470
- Soltu.DM.05G024540
- Soltu.DM.01G005780
- Soltu.DM.08G027050
- Soltu.DM.06G013280
- Soltu.DM.03G037200
- Soltu.DM.03G005310
- Soltu.DM.04G007680
- Soltu.DM.06G031600
- Soltu.DM.01G025330
- Soltu.DM.02G027660
- Soltu.DM.11G008540
- Soltu.DM.05G023410
- Soltu.DM.10G021510
- Soltu.DM.08G004830
- Soltu.DM.06G004050
- Soltu.DM.06G033550
- Soltu.DM.07G025300
- Soltu.DM.09G017960
- Soltu.DM.01G019810
- Soltu.DM.12G027830
- Soltu.DM.11G018270
- Soltu.DM.12G001740
- Soltu.DM.08G029680
- Soltu.DM.08G022680
- Soltu.DM.05G006310
- Soltu.DM.09G022430
- Soltu.DM.01G039930
- Soltu.DM.04G014160
- Soltu.DM.10G020680
- Soltu.DM.05G025570
- Soltu.DM.07G015980
- Soltu.DM.02G004390
- Soltu.DM.07G003230
- Soltu.DM.04G037820
- Soltu.DM.04G038210
- Soltu.DM.07G016190
- Soltu.DM.11G018500
- Soltu.DM.02G012500
- Soltu.DM.10G020700
- Soltu.DM.02G027480
- Soltu.DM.08G005330
- Soltu.DM.02G005080
- Soltu.DM.06G000330
- Soltu.DM.11G018350
- Soltu.DM.06G018660
- Soltu.DM.09G021300
- Soltu.DM.04G032320
- Soltu.DM.06G032520
- Soltu.DM.02G016010
- Soltu.DM.07G026970
- Soltu.DM.10G020670

RNA biosynthesis > DNA-binding transcriptional regulation > zinc-coordinating DNA-binding domain (291):
LOC102578598, LOC102589026, LOC102595502, PGSC0003DMG400010912, PGSC0003DMG400011680, PGSC0003DMG400022814, Soltu.DM.01G000090, Soltu.DM.01G000170, Soltu.DM.01G000270, Soltu.DM.01G000280, Soltu.DM.01G002730, Soltu.DM.01G002740, Soltu.DM.01G003280, Soltu.DM.01G008330, Soltu.DM.01G014730, Soltu.DM.01G015420, Soltu.DM.01G020210, Soltu.DM.01G020260, Soltu.DM.01G020330, Soltu.DM.01G023320, Soltu.DM.01G025440, Soltu.DM.01G027630, Soltu.DM.01G031370, Soltu.DM.01G031400, Soltu.DM.01G031460,
Soltu.DM.01G031470, Soltu.DM.01G032060, Soltu.DM.01G032080, Soltu.DM.01G032200, Soltu.DM.01G035240, Soltu.DM.01G037670, Soltu.DM.01G039060, Soltu.DM.01G039880, Soltu.DM.01G039950, Soltu.DM.01G045330, Soltu.DM.01G045340, Soltu.DM.01G046560, Soltu.DM.01G046580, Soltu.DM.01G046820, Soltu.DM.01G049960, Soltu.DM.01G050150, Soltu.DM.02G003670, Soltu.DM.02G006190, Soltu.DM.02G006210, Soltu.DM.02G006580, Soltu.DM.02G006740, Soltu.DM.02G008260, Soltu.DM.02G008270, Soltu.DM.02G008570, Soltu.DM.02G009620,
Soltu.DM.02G009720, Soltu.DM.02G010470, Soltu.DM.02G012450, Soltu.DM.02G016040, Soltu.DM.02G016670, Soltu.DM.02G017140, Soltu.DM.02G017370, Soltu.DM.02G017380, Soltu.DM.02G017390, Soltu.DM.02G018030, Soltu.DM.02G021440, Soltu.DM.02G024400, Soltu.DM.02G024490, Soltu.DM.02G025070, Soltu.DM.02G025440, Soltu.DM.02G025760, Soltu.DM.02G027350, Soltu.DM.02G027820, Soltu.DM.02G029290, Soltu.DM.02G029480, Soltu.DM.02G029580, Soltu.DM.02G031060, Soltu.DM.02G031630, Soltu.DM.02G032140, Soltu.DM.02G033280,
Soltu.DM.02G034490, Soltu.DM.03G001980, Soltu.DM.03G003830, Soltu.DM.03G003850, Soltu.DM.03G009340, Soltu.DM.03G010890, Soltu.DM.03G011080, Soltu.DM.03G013210, Soltu.DM.03G014070, Soltu.DM.03G019370, Soltu.DM.03G021710, Soltu.DM.03G022110, Soltu.DM.03G025730, Soltu.DM.03G026060, Soltu.DM.03G026680, Soltu.DM.03G026810, Soltu.DM.03G027270, Soltu.DM.03G027790, Soltu.DM.03G028990, Soltu.DM.03G029570, Soltu.DM.03G030070, Soltu.DM.03G031230, Soltu.DM.03G034020, Soltu.DM.03G035590, Soltu.DM.03G036120,
Soltu.DM.03G036130, Soltu.DM.03G036460, Soltu.DM.04G000030, Soltu.DM.04G000580, Soltu.DM.04G003510, Soltu.DM.04G003550, Soltu.DM.04G003580, Soltu.DM.04G003620, Soltu.DM.04G004270, Soltu.DM.04G008940, Soltu.DM.04G010390, Soltu.DM.04G015140, Soltu.DM.04G019370, Soltu.DM.04G021190, Soltu.DM.04G026220, Soltu.DM.04G026510, Soltu.DM.04G029890, Soltu.DM.04G031210, Soltu.DM.04G031220, Soltu.DM.04G032220, Soltu.DM.04G032780, Soltu.DM.04G032790, Soltu.DM.04G034500, Soltu.DM.04G035090, Soltu.DM.04G036080,
Soltu.DM.05G000590, Soltu.DM.05G001040, Soltu.DM.05G002620, Soltu.DM.05G003100, Soltu.DM.05G003160, Soltu.DM.05G003320, Soltu.DM.05G003330, Soltu.DM.05G005140, Soltu.DM.05G007480, Soltu.DM.05G011910, Soltu.DM.05G012120, Soltu.DM.05G019330, Soltu.DM.05G020620, Soltu.DM.05G023240, Soltu.DM.05G023550, Soltu.DM.05G024410, Soltu.DM.05G024880, Soltu.DM.05G025040, Soltu.DM.05G025220, Soltu.DM.05G025230, Soltu.DM.05G026190, Soltu.DM.05G026820, Soltu.DM.06G002830, Soltu.DM.06G005080, Soltu.DM.06G005290,
Soltu.DM.06G005360, Soltu.DM.06G009050, Soltu.DM.06G010230, Soltu.DM.06G010800, Soltu.DM.06G014710, Soltu.DM.06G017600, Soltu.DM.06G018000, Soltu.DM.06G018250, Soltu.DM.06G018550, Soltu.DM.06G020020, Soltu.DM.06G021210, Soltu.DM.06G022630, Soltu.DM.06G022660, Soltu.DM.06G022770, Soltu.DM.06G024060, Soltu.DM.06G025370, Soltu.DM.06G025850, Soltu.DM.06G026620, Soltu.DM.06G026810, Soltu.DM.06G026910, Soltu.DM.06G027620, Soltu.DM.06G029790, Soltu.DM.06G030160, Soltu.DM.06G030520, Soltu.DM.06G030600,
Soltu.DM.06G030710, Soltu.DM.06G030750, Soltu.DM.06G031190, Soltu.DM.06G031200, Soltu.DM.06G031420, Soltu.DM.06G032620, Soltu.DM.06G032740, Soltu.DM.06G033020, Soltu.DM.06G034320, Soltu.DM.07G002210, Soltu.DM.07G008170, Soltu.DM.07G009610, Soltu.DM.07G011520, Soltu.DM.07G011700, Soltu.DM.07G012510, Soltu.DM.07G020030, Soltu.DM.07G020290, Soltu.DM.07G024130, Soltu.DM.07G028090, Soltu.DM.08G001050, Soltu.DM.08G003530, Soltu.DM.08G004890, Soltu.DM.08G013220, Soltu.DM.08G013300, Soltu.DM.08G014830,
Soltu.DM.08G015970, Soltu.DM.08G021510, Soltu.DM.08G022840, Soltu.DM.08G023900, Soltu.DM.08G024830, Soltu.DM.08G024840, Soltu.DM.08G026330, Soltu.DM.08G029850, Soltu.DM.08G030120, Soltu.DM.09G000310, Soltu.DM.09G001810, Soltu.DM.09G001820, Soltu.DM.09G002280, Soltu.DM.09G002470, Soltu.DM.09G004090, Soltu.DM.09G005110, Soltu.DM.09G006120, Soltu.DM.09G013210, Soltu.DM.09G014860, Soltu.DM.09G020360, Soltu.DM.09G021060, Soltu.DM.09G021090, Soltu.DM.09G021100, Soltu.DM.09G023150, Soltu.DM.09G023830,
Soltu.DM.09G023920, Soltu.DM.09G026130, Soltu.DM.09G026140, Soltu.DM.09G028130, Soltu.DM.10G004970, Soltu.DM.10G005360, Soltu.DM.10G006230, Soltu.DM.10G007480, Soltu.DM.10G007610, Soltu.DM.10G008880, Soltu.DM.10G009010, Soltu.DM.10G013010, Soltu.DM.10G014570, Soltu.DM.10G016330, Soltu.DM.10G020610, Soltu.DM.10G023060, Soltu.DM.10G024000, Soltu.DM.10G024590, Soltu.DM.10G024900, Soltu.DM.10G026790, Soltu.DM.10G028960, Soltu.DM.10G028970, Soltu.DM.10G029290, Soltu.DM.11G001090, Soltu.DM.11G002690,
Soltu.DM.11G003800, Soltu.DM.11G004610, Soltu.DM.11G010110, Soltu.DM.11G010430, Soltu.DM.11G013240, Soltu.DM.11G017780, Soltu.DM.11G018180, Soltu.DM.11G018850, Soltu.DM.11G020390, Soltu.DM.11G020840, Soltu.DM.11G020860, Soltu.DM.11G022610, Soltu.DM.11G022960, Soltu.DM.11G025600, Soltu.DM.11G025680, Soltu.DM.11G025750, Soltu.DM.11G025780, Soltu.DM.11G026500, Soltu.DM.11G026510, Soltu.DM.11G026520, Soltu.DM.11G026530, Soltu.DM.11G026550, Soltu.DM.11G026560, Soltu.DM.11G026570, Soltu.DM.12G000530,
Soltu.DM.12G001570, Soltu.DM.12G001590, Soltu.DM.12G004310, Soltu.DM.12G006170, Soltu.DM.12G006180, Soltu.DM.12G014160, Soltu.DM.12G025800, Soltu.DM.12G028400, Sotub01g046540, Sotub05g007540, Sotub06g006470, Sotub06g006490, Sotub06g035210, Sotub08g024350, Sotub09g018690, Sotub10g009460

RNA biosynthesis > DNA-binding transcriptional regulation > immunoglobulin-like fold DNA-binding domain (1):
- Soltu.DM.07G023170

RNA biosynthesis > DNA-binding transcriptional regulation > alpha-helix exposed by beta-structure (255):
Soltu.DM.12G007090, Sotub09g005330, Soltu.DM.11G021550, PGSC0003DMG400036414, Soltu.DM.01G026640, Soltu.DM.08G014710, Soltu.DM.11G019080, LOC107061922, Sotub07g012970, Sotub02g018200, Soltu.DM.02G003430, Sotub04g020160, Sotub04g016060, Soltu.DM.12G010820, Soltu.DM.11G023160, Sotub03g009670, Sotub08g016700, Sotub02g009070, Soltu.DM.03G016470, Soltu.DM.06G016600, LOC102578802, Sotub10g016380, Soltu.DM.03G028980, Soltu.DM.01G037420, Soltu.DM.01G041090,
Soltu.DM.06G025430, Soltu.DM.12G020880, Soltu.DM.01G037500, LOC102581698, Soltu.DM.12G020860, Soltu.DM.01G037480, Sotub09g005340, PGSC0003DMG406000248, LOC107060701, Soltu.DM.01G023070, Sotub11g026740, Sotub01g022190, PGSC0003DMG400038617, Soltu.DM.12G014220, PGSC0003DMG400045551, PGSC0003DMG400044633, Soltu.DM.02G030580, Soltu.DM.04G002400, LOC102586087, Soltu.DM.04G013250, Soltu.DM.04G025980, Soltu.DM.11G013750, Soltu.DM.06G018300, Soltu.DM.01G021730, PGSC0003DMG400045528,
Soltu.DM.07G010730, Soltu.DM.12G020870, Soltu.DM.09G018470, Sotub10g010910, Soltu.DM.07G018170, Sotub04g015950, Soltu.DM.02G009110, Soltu.DM.01G023160, PGSC0003DMG403026197, Soltu.DM.01G037490, Soltu.DM.01G019730, Sotub04g016140, Soltu.DM.01G037510, Soltu.DM.11G012030, Soltu.DM.10G011870, Soltu.DM.01G019630, Soltu.DM.01G032720, Sotub02g005950, Soltu.DM.01G042780, Soltu.DM.11G013820, PGSC0003DMG400043595, Soltu.DM.04G036110, Soltu.DM.01G019720, PGSC0003DMG400038225, Sotub12g011620,
Sotub07g012960, Soltu.DM.01G037390, Soltu.DM.05G009650, Soltu.DM.12G015820, Sotub04g013530, PGSC0003DMG400036006, Soltu.DM.01G046110, PGSC0003DMG400045326, Soltu.DM.01G037470, Soltu.DM.11G012290, Soltu.DM.01G032700, FUL2, Soltu.DM.01G020150, Soltu.DM.01G042480, Soltu.DM.11G009480, Sotub04g021040, Sotub06g008270, Soltu.DM.11G013850, PGSC0003DMG400041221, Soltu.DM.11G013830, Soltu.DM.01G019580, Soltu.DM.11G017490, Soltu.DM.06G020780, Sotub10g014900, Sotub03g009250,
Sotub04g016420, PGSC0003DMG400038539, Soltu.DM.12G007760, Sotub02g009060, Sotub04g016440, LOC107058123, LOC102578434, Sotub04g016640, Sotub11g020570, Soltu.DM.11G012270, Sotub04g021990, Sotub07g028240, Sotub02g005000, Soltu.DM.12G021970, Soltu.DM.02G022650, Soltu.DM.06G004320, Soltu.DM.07G018110, Sotub06g011720, Soltu.DM.01G021500, Sotub10g014970, Soltu.DM.01G019590, Soltu.DM.03G013380, Soltu.DM.08G026760, LOC107062616, Sotub01g011710,
Soltu.DM.01G037450, Soltu.DM.04G031370, Sotub01g044000, Sotub12g021660, Soltu.DM.08G014790, Soltu.DM.04G030890, Soltu.DM.12G022000, LOC102586287, Sotub02g011870, Soltu.DM.09G018460, Soltu.DM.03G024100, Sotub04g027130, LOC107061690, Soltu.DM.04G017850, Sotub04g021030, LOC102594286, Soltu.DM.09G006260, Soltu.DM.02G030590, PGSC0003DMG400043218, Sotub10g015980, Soltu.DM.11G013450, Sotub08g010380, Sotub10g014910, LOC107062681, LOC107061889,
LOC107061204, Soltu.DM.12G020910, LOC102597601, PGSC0003DMG400044997, Sotub04g016170, Soltu.DM.12G006760, Soltu.DM.12G006770, Soltu.DM.01G024050, Soltu.DM.01G034120, Sotub04g015960, Sotub01g035360, Sotub02g011260, Soltu.DM.05G021840, Sotub04g016410, Soltu.DM.03G010180, Soltu.DM.01G019550, Soltu.DM.11G012210, Soltu.DM.02G009520, PGSC0003DMG400044513, Soltu.DM.05G009290, Soltu.DM.05G012060, Soltu.DM.01G045080, Soltu.DM.05G009590, Sotub03g009860, Sotub04g016260,
Sotub02g005170, Sotub12g013610, Soltu.DM.07G021930, Soltu.DM.01G023110, LOC102606430, Soltu.DM.07G013860, Soltu.DM.11G013810, Soltu.DM.06G005590, PGSC0003DMG400037581, Soltu.DM.05G019320, Sotub09g016320, Soltu.DM.07G012780, LOC102578964, LOC107059854, Sotub02g030090, Soltu.DM.10G006150, Soltu.DM.11G023150, LOC102579699, Soltu.DM.10G014050, Soltu.DM.05G012070, Sotub02g011250, Soltu.DM.11G003050, Sotub04g015980, Soltu.DM.06G026430, Sotub04g016450,
Sotub12g015320, Sotub04g016130, PGSC0003DMG400017759, Soltu.DM.06G012840, Soltu.DM.04G017650, Soltu.DM.12G020220, Sotub04g016040, Sotub06g012320, Soltu.DM.S001020, Soltu.DM.05G026520, Sotub12g013690, Soltu.DM.03G004980, Sotub12g026160, Sotub04g022100, PGSC0003DMG400046706, Soltu.DM.06G009920, Sotub03g028370, Sotub11g020360, Soltu.DM.06G012210, LOC107057971, Sotub12g025800, Soltu.DM.11G019070, Soltu.DM.05G013510, Sotub10g010930, Soltu.DM.01G046100,
PGSC0003DMG400042442, Sotub06g024990, LOC107062306, Soltu.DM.05G001060, Soltu.DM.05G016480, Soltu.DM.04G012660, Sotub04g020000, Soltu.DM.06G012820, Soltu.DM.12G006780, Soltu.DM.02G024440, Soltu.DM.02G007670, Soltu.DM.01G045500, LOC107062684, Soltu.DM.01G019080, Soltu.DM.04G000310, Soltu.DM.01G037400, PGSC0003DMG400028638, Soltu.DM.01G037430, LOC102581248, Soltu.DM.07G018180, Soltu.DM.05G016470, Sotub12g023200, Sotub04g016090, Soltu.DM.11G016470, Sotub11g020590,
Sotub11g011510, Soltu.DM.12G020920, Soltu.DM.04G001390, Soltu.DM.S001710, Soltu.DM.03G030040

RNA biosynthesis > DNA-binding transcriptional regulation > beta-sheet DNA-binding domain (31):
- Soltu.DM.01G029400
- Soltu.DM.01G032020
- Soltu.DM.01G032120
- Soltu.DM.01G033400
- Soltu.DM.02G004930
- Soltu.DM.02G022240
- Soltu.DM.02G022280
- Soltu.DM.03G016030
- Soltu.DM.04G030820
- Soltu.DM.04G038060
- Soltu.DM.05G023030
- Soltu.DM.06G012730
- Soltu.DM.06G017620
- Soltu.DM.06G017660
- Soltu.DM.07G022070
- Soltu.DM.08G000340
- Soltu.DM.08G000380
- Soltu.DM.08G001320
- Soltu.DM.08G004190
- Soltu.DM.08G004400
- Soltu.DM.08G022850
- Soltu.DM.08G022870
- Soltu.DM.08G026130
- Soltu.DM.08G026250
- Soltu.DM.08G027680
- Soltu.DM.09G004350
- Soltu.DM.09G026110
- Soltu.DM.11G007780
- Soltu.DM.11G007890
- Soltu.DM.12G004660
- Soltu.DM.12G006640

Identifier: 14.5
Parent bin: RNA biosynthesis
Child terms with annotated genes: RNA biosynthesis > DNA-binding transcriptional regulation > helix-turn-helix DNA-binding domain (485); RNA biosynthesis > DNA-binding transcriptional regulation > basic DNA-binding domain (281); RNA biosynthesis > DNA-binding transcriptional regulation > beta-barrel DNA-binding domain (83); RNA biosynthesis > DNA-binding transcriptional regulation > beta-hairpin exposed by alpha/beta-scaffold structure (532); RNA biosynthesis > DNA-binding transcriptional regulation > other all-alpha-helix DNA-binding domain (101); RNA biosynthesis > DNA-binding transcriptional regulation > undefined DNA-binding domain (141); RNA biosynthesis > DNA-binding transcriptional regulation > zinc-coordinating DNA-binding domain (291); RNA biosynthesis > DNA-binding transcriptional regulation > immunoglobulin-like fold DNA-binding domain (1); RNA biosynthesis > DNA-binding transcriptional regulation > alpha-helix exposed by beta-structure (255); RNA biosynthesis > DNA-binding transcriptional regulation > beta-sheet DNA-binding domain (31)
